Organism: Helicobacter didelphidarum. Proteins placed by automatic annotation (unreviewed entries).

Sub-pathway: glycine from L-serine
Step 1 of 1: glycine hydroxymethyltransferase (EC 2.1.2.1). Genes: glyA (CQA53_03910, A0A3D8IMF2)
  (6R)-5,10-methylene-5,6,7,8-tetrahydrofolate + glycine + H2O = (6S)-5,6,7,8-tetrahydrofolate + L-serine [RHEA:15481]

Pathway: glycine biosynthesis (amino-acid biosynthesis) in Helicobacter didelphidarum.
